A KEGG organism pathway
Organism: Virgibacillus salarius (Prokaryotes > Bacteria > Bacilli > Virgibacillus)
Projected from a reference pathway through KEGG orthologs, so not all of it need apply to this organism.
Only part of this genome's gene assignments is listed here.

## Interactions and regulation (reference wiring, genes placed by orthology)
  fliG acts indirectly on the complex of motA/motP + motB/motS.

## Genes
  fliG (PD280_18080): flagellar motor switch protein FliG [K02410]
  motA (PD280_11980): chemotaxis protein MotA [K02556]
  motP (PD280_13710): chemotaxis protein MotA [K02556]
  motB (PD280_11985): chemotaxis protein MotB [K02557]
  motS (PD280_13715): chemotaxis protein MotB [K02557]

The pathway described above: Bacterial chemotaxis - Virgibacillus salarius
KEGG pathway vss02030
Class: Cellular Processes > Cell motility

Chemotaxis is the process by which cells sense chemical gradients in their environment and then move towards more favorable conditions. In chemotaxis, events at the receptors control autophosphorylation of the CheA histidine kinase, and the phosphohistidine is the substrate for the response regulator CheY, which catalyzes the transfer of the phosphoryl group to a conserved aspartate. The resulting CheY-P can interact with the switch mechanism in the motor. This interaction causes a change in behavior, such as in direction or speed of rotation of flagella.
